Gluconeogenesis in Agromyces albus

Class: Carbohydrate biosynthesis. Proteins placed by automatic annotation (unreviewed entries).

Member: phosphoenolpyruvate carboxykinase (GTP) (EC 4.1.1.32). Genes: pckG (ESP51_05830, A0A4Q2L6K4)
  oxaloacetate + GTP = phosphoenolpyruvate + GDP + CO2 [RHEA:10388]
Member: fructose-bisphosphatase (EC 3.1.3.11). Genes: glpX (ESP51_17640, A0A4Q2KQ37), ESP51_17645 (A0A4Q2KS00)
  beta-D-fructose 1,6-bisphosphate + H2O = beta-D-fructose 6-phosphate + phosphate [RHEA:11064]
Member: triose-phosphate isomerase (EC 5.3.1.1). Genes: ESP51_18470 (A0A4Q2KRC4), tpiA (ESP51_12320, A0A4Q2KXF8)
  D-glyceraldehyde 3-phosphate = dihydroxyacetone phosphate [RHEA:18585]
Member: pyruvate carboxylase (EC 6.4.1.1). Genes: ESP51_13955 (A0A4Q2KSD6)
  hydrogencarbonate + pyruvate + ATP = oxaloacetate + ADP + phosphate + H(+) [RHEA:20844]
